Phosphotransferase system (PTS) - Aeromonas oralensis
KEGG pathway aoj02060
Organism: Aeromonas oralensis (Prokaryotes > Bacteria > other Gammaproteobacteria > Aeromonas)
Derived from the reference map by orthology, which does not show that the pathway is active here.
Only part of this genome's gene assignments is listed here.
Class: Environmental Information Processing > Membrane transport

[Interactions and regulation (reference wiring, genes placed by orthology)]
  D-Glucose is linked to the complex of crr + ptsG (relation type not given).
  The complex of crr + ptsG is linked to D-Glucose 6-phosphate (relation type not given).
  D-Mannose is linked to ACPDZI_11500 [manY] (relation type not given).
  ACPDZI_11500 [manY] is linked to D-Mannose 6-phosphate (relation type not given).
  pfkB is linked to beta-D-Fructose 1,6-bisphosphate (relation type not given).
  Maltose/D-Glucose is linked to the complex of malX + crr (relation type not given).
  The complex of malX + crr is linked to Maltose 6'-phosphate/D-Glucose 6-phosphate (relation type not given).
  Arbutin/Salicin/Cellobiose is linked to crr (relation type not given).
  crr is linked to Arbutin 6-phosphate/Salicin 6-phosphate/6-Phospho-beta-D-glucosyl-(1,4)-D-glucose (relation type not given).
  N-Acetyl-D-galactosamine is linked to the complex of agaV + agaE + agaW + agaF (relation type not given).
  The complex of agaV + agaE + agaW + agaF is linked to N-Acetyl-D-galactosamine 6-phosphate (relation type not given).
  D-Galactosamine is linked to agaF (relation type not given).
  agaF is linked to D-Galactosamine 6-phosphate (relation type not given).
  alpha,alpha-Trehalose is linked to the complex of treB + crr (relation type not given).
  The complex of treB + crr is linked to alpha,alpha'-Trehalose 6-phosphate (relation type not given).
  N-Acetylmuramate is linked to the complex of murP + crr (relation type not given).
  The complex of murP + crr is linked to N-Acetylmuramic acid 6-phosphate (relation type not given).
  Ascorbate is linked to ACPDZI_00135 [ulaA] (relation type not given).
  ACPDZI_00135 [ulaA] is linked to L-Ascorbate 6-phosphate (relation type not given).

[Genes]
  pfkB (ACPDZI_11550): 1-phosphofructokinase [K00882; EC 2.7.1.56]
  agaF (ACPDZI_03805): N-acetylgalactosamine PTS system EIIA component [K02744; EC 2.7.1.-]
  agaV (ACPDZI_03820): N-acetylgalactosamine PTS system EIIB component [K02745; EC 2.7.1.-]
  agaW (ACPDZI_03815): N-acetylgalactosamine PTS system EIIC component [K02746]
  agaE (ACPDZI_03810): N-acetylgalactosamine PTS system EIID component [K02747]
  fruA (ACPDZI_11545): fructose PTS system EIIBC or EIIC component [K02770; EC 2.7.1.202]
  crr (ACPDZI_15585): sugar PTS system EIIA component [K02777; EC 2.7.1.-]
  ptsG (ACPDZI_05600): glucose PTS system EIICB or EIICBA component [K02779; EC 2.7.1.199]
  malX (ACPDZI_06895): maltose/glucose PTS system EIICB component [K02791; EC 2.7.1.199, 2.7.1.208]
  ACPDZI_11500: PTS mannose/fructose/sorbose/N-acetylgalactosamine transporter subunit IIC [K02795]
  treB (ACPDZI_19720): trehalose PTS system EIIBC or EIIBCA component [K02819; EC 2.7.1.201]
  ACPDZI_00135: PTS ascorbate transporter subunit IIC [K03475]
  ptsI (ACPDZI_15580): phosphoenolpyruvate-protein phosphotransferase (PTS system enzyme I) [K08483; EC 2.7.3.9]
  npr (ACPDZI_20435): phosphocarrier protein NPr [K08485]
  murP (ACPDZI_01400): N-acetylmuramic acid PTS system EIICB component [K11192; EC 2.7.1.192]
